One subsystem of EMBL GEMs Kriegella aquimaris DSM 19886, a genome-scale metabolic model of Kriegella aquimaris DSM 19886: 9 reactions and 12 genes.
The model file names no subsystems; reactions are grouped by the subsystem or pathway that their identifiers have in BiGG, VMH, KEGG or MetaCyc, so a group may be only a fragment of its pathway.

- NADP+ + D-Serine <=> 2-Aminomalonate semialdehyde + H+ + NADPH in the cytosol. D-serine dehydrogenase, encoded by WP_089887098.1.
- NADP+ + L-Serine <=> 2-Aminomalonate semialdehyde + H+ + NADPH in the cytosol. L-serine dehydrogenase (EC 1.1.1.276), encoded by WP_089887098.1.
- L-Serine + 5,6,7,8-Tetrahydrofolate <=> Glycine + H2O + 5,10-Methylenetetrahydrofolate in the cytosol. Glycine hydroxymethyltransferase, reversible (EC 2.1.2.1), encoded by WP_089885500.1.
- Acetyl-CoA + Glycine <=> L-2-Amino-3-oxobutanoate + CoA in the cytosol. Glycine C-acetyltransferase (EC 2.3.1.37), encoded by WP_089886528.1 or WP_089886704.1 or WP_089887594.1.
- ATP + (R)-Glycerate => D-Glycerate 2-phosphate + ADP + H+ in the cytosol. Glycerate kinase (EC 2.7.1.31), encoded by WP_089892994.1.
- 3-Phospho-D-glycerate + NAD+ => 3-Phosphohydroxypyruvate + H+ + NADH in the cytosol. Phosphoglycerate dehydrogenase (EC 1.1.1.95), encoded by WP_089884684.1 or WP_089885680.1 or WP_089891905.1.
- 3-Phosphohydroxypyruvate + L-Glutamate => 2-Oxoglutarate + O-Phospho-L-serine in the cytosol. Phosphoserine transaminase (EC 2.6.1.52), encoded by WP_089884681.1.
- L-Serine => Ammonium + Pyruvate in the cytosol. L-serine deaminase (EC 4.3.1.19), encoded by WP_089891276.1.
- NAD+ + L-Threonine => L-2-Amino-3-oxobutanoate + H+ + NADH in the cytosol. L-threonine dehydrogenase (EC 1.1.1.103), encoded by WP_089891855.1.

Subsystem: Glycine and Serine Metabolism